Pathway: Butanoate metabolism - Entamoeba histolytica
KEGG pathway ehi00650
Organism: Entamoeba histolytica (Eukaryotes > Protists > Amoebozoa > Entamoeba)
Derived from the reference map by orthology, which does not show that the pathway is active here.
Class: Metabolism > Carbohydrate metabolism

Reactions:
* Acetone <=> Propan-2-ol. Acetone + NADPH + H+ <=> Propan-2-ol + NADP+ (R01550, EC 1.1.1.80). Catalysed by isopropanol dehydrogenase (NADP+): 81.t00034 (EHI_023110).
* Butanal => Butanoyl-CoA. Butanal + CoA + NAD+ <=> Butanoyl-CoA + NADH + H+ (R01172, EC 1.2.1.10). Catalysed by acetaldehyde dehydrogenase / alcohol dehydrogenase: 124.t00001 (EHI_150490), 22.t00022 (EHI_160940), EHI_024240.
